A KEGG organism pathway
Organism: Austrofundulus limnaeus (annual killifish) (Eukaryotes > Animals > Fishes > other Teleostei)
Derived from the reference map by orthology, which does not show that the pathway is active here.

[Genes]
- ssbp1 (106524440): single-stranded DNA-binding protein, mitochondrial [K03111]
- rnaseh1 (106527681): ribonuclease H1 isoform X1 [K03469; EC 3.1.26.4]
- 106531777: ribonuclease H-like [K03469; EC 3.1.26.4]
- 106523505: replication protein A 70 kDa DNA-binding subunit-like isoform X1 [K07466]
- rpa1 (106533213): replication protein A 70 kDa DNA-binding subunit-like [K07466]
- pcna (106513645): proliferating cell nuclear antigen [K04802]
- dna2 (106513157): DNA replication ATP-dependent helicase/nuclease DNA2 isoform X1 [K10742; EC 5.6.2.3, 3.1.-.-]
- zgc:110269 (106536586): probable flap endonuclease 1 homolog [K04799; EC 3.1.-.-]
- fen1 (106530843): flap endonuclease 1 [K04799; EC 3.1.-.-]
- lig1 (106520801): DNA ligase 1 [K10747; EC 6.5.1.1, 6.5.1.6, 6.5.1.7]
- pola1 (106524796): DNA polymerase alpha catalytic subunit [K02320; EC 2.7.7.7]
- pola2 (106516076): DNA polymerase alpha subunit B [K02321]
- prim1 (106516766): DNA primase small subunit [K02684; EC 2.7.7.102]
- prim2 (106519718): LOW QUALITY PROTEIN: DNA primase large subunit [K02685]
- pold1 (106528143): DNA polymerase delta catalytic subunit [K02327; EC 2.7.7.7]
- pold2 (106516719): DNA polymerase delta subunit 2 [K02328]
- pold3 (106522896): DNA polymerase delta subunit 3 [K03504]
- pold4 (106532933): DNA polymerase delta subunit 4 [K03505]
- pole (106521710): DNA polymerase epsilon catalytic subunit A [K02324; EC 2.7.7.7]
- pole2 (106526350): DNA polymerase epsilon subunit 2 isoform X1 [K02325; EC 2.7.7.7]
- pole3 (106534195): DNA polymerase epsilon subunit 3 [K02326; EC 2.7.7.7]
- pole4 (106521575): DNA polymerase epsilon subunit 4 isoform X1 [K03506; EC 2.7.7.7]
- mcm2 (106522358): DNA replication licensing factor MCM2 [K02540; EC 5.6.2.3]
- mcm3 (106531427): DNA replication licensing factor MCM3 [K02541; EC 5.6.2.3]
- mcm4 (106533671): DNA replication licensing factor MCM4 [K02212; EC 5.6.2.3]
- mcm5 (106517870): DNA replication licensing factor MCM5 [K02209; EC 5.6.2.3]
- mcm6 (106517936): DNA replication licensing factor MCM6 [K02542; EC 5.6.2.3]
- mcm7 (106525378): DNA replication licensing factor MCM7 [K02210; EC 5.6.2.3]
- rpa2 (106526604): replication protein A 32 kDa subunit [K10739]
- rpa3 (106525112): replication protein A 14 kDa subunit [K10740]
- rfc1 (106535449): replication factor C subunit 1 isoform X1 [K10754]
- rfc2 (106533144): replication factor C subunit 2 [K10755]
- rfc4 (106517289): replication factor C subunit 4 [K10755]
- rfc3 (106514171): replication factor C subunit 3 [K10756]
- rfc5 (106519453): replication factor C subunit 5 [K10756]
- rnaseh2a (106515249): ribonuclease H2 subunit A [K10743; EC 3.1.26.4]
- rnaseh2b (106519858): ribonuclease H2 subunit B isoform X1 [K10744]
- rnaseh2c (106515890): ribonuclease H2 subunit C [K10745]

This pathway is DNA replication - Austrofundulus limnaeus (annual killifish).
KEGG pathway alim03030
Class: Genetic Information Processing > Replication and repair

A complex network of interacting proteins and enzymes is required for DNA replication. Generally, DNA replication follows a multistep enzymatic pathway. At the DNA replication fork, a DNA helicase (DnaB or MCM complex) precedes the DNA synthetic machinery and unwinds the duplex parental DNA in cooperation with the SSB or RPA. On the leading strand, replication occurs continuously in a 5 to 3 direction, whereas on the lagging strand, DNA replication occurs discontinuously by synthesis and joining of short Okazaki fragments. In prokaryotes, the leading strand replication apparatus consists of a DNA polymerase (pol III core), a sliding clamp (beta), and a clamp loader (gamma delta complex). The DNA primase (DnaG) is needed to form RNA primers. Normally, during replication of the lagging-strand DNA template, an RNA primer is removed either by an RNase H or by the 5 to 3 exonuclease activity of DNA pol I, and the DNA ligase joins the Okazaki fragments. In eukaryotes, three DNA polymerases (alpha, delta, and epsilon) have been identified. DNA primase forms a permanent complex with DNA polymerase alpha. PCNA and RFC function as a clamp and a clamp loader. FEN 1 and RNase H1 remove the RNA from the Okazaki fragments and DNA ligase I joins the DNA.
